One subsystem of EMBL GEMs Bartonella senegalensis OS02, a genome-scale metabolic model of Bartonella senegalensis OS02: 4 reactions and 2 genes.
The model file names no subsystems; reactions are grouped by the subsystem or pathway that their identifiers have in BiGG, VMH, KEGG or MetaCyc, so a group may be only a fragment of its pathway.

- S-Adenosyl-L-homocysteine + H2O <=> Adenosine + L-Homocysteine in the cytosol. Adenosylhomocysteinase (EC 3.3.1.1), encoded by WP_019220905.1.
- 5-Methyltetrahydrofolate + L-Homocysteine => H+ + L-Methionine + 5,6,7,8-Tetrahydrofolate in the cytosol. Methionine synthase (EC 2.1.1.13), no gene assigned.
- ATP + H2O + L-Methionine => S-Adenosyl-L-methionine + Phosphate + Diphosphate in the cytosol. Methionine adenosyltransferase (EC 2.5.1.6), encoded by WP_019220680.1.
- S-Adenosyl-L-methionine + Cytosine <=> S-Adenosyl-L-homocysteine + H+ + 5-Methylcytosine in the cytosol. Cytosine 5 methyltransferase (EC 2.1.1.37), no gene assigned.

Genes: WP_019220905.1, WP_019220680.1

Subsystem: Methionine Metabolism